Nitrate reduction (assimilation) in Methylophaga muralis

Class: Nitrogen metabolism. Proteins placed by automatic annotation (unreviewed entries).

Other members. Genes: nasD (A9E74_01134, A0A1E3GT46)
